Carbohydrate-active enzymes of one genome, by CAZy family (locus or protein name [GenBank protein]).
Glycoside Hydrolases (GH) in 42 proteins; GlycosylTransferases (GT) in 37 proteins; Carbohydrate Esterases (CE) in 3 proteins; Carbohydrate-Binding Modules (CBM) in 8 proteins

GH1
  COO90_01060 (fragment) [QKF39494.1]
  COO90_12965 [QKF37742.1]
  COO90_19820 (AscB) [QKF38778.1]
  COO90_20810 (BglA) [QKF38947.1]
GH2
  COO90_06180 (LacZ) [QKF36643.1]
  COO90_12665 (UidA) [QKF37690.1]
GH3
  COO90_10390 (NagZ) [QKF37331.1]
  COO90_16245 (BglX) [QKF38200.1]
GH4
  COO90_03310 (MelA) [QKF36195.1]
  COO90_12020 (CelF) [QKF37586.1]
GH8
  COO90_00985 (BcsZ) [QKF35827.1]
GH13
  COO90_03970 (TreC) [QKF36297.1]
  COO90_15160 (AmyA) [QKF38037.1]
GH23
  COO90_24770 (IpgF) [QKF39747.1]
  COO90_10730 (EmtA) [QKF37386.1]
  COO90_04605 (SltY) [QKF36389.1]
  COO90_21810 (MltC) [QKF39652.1]
  COO90_18675 (MltF) [QKF38610.1]
GH23+CBM50+CBM50
  COO90_05800 (MltD) [QKF36582.1]
GH24
  COO90_08375 [QKF36999.1]
  COO90_17585 [QKF38423.1]
  COO90_19410 (RrrD) [QKF38720.1]
GH25
  COO90_16040 [QKF38174.1]
GH31
  COO90_08750 [QKF37064.1]
GH32
  COO90_17705 [QKF38441.1]
GH37
  COO90_23535 (TreF) [QKF39388.1]
GH38
  COO90_08080 (MngB) [QKF36955.1]
GH63
  COO90_21195 (YgjK) [QKF39008.1]
GH65
  COO90_14240 (YcjT) [QKF37902.1]
GH73
  COO90_10265 (FlgJ) [QKF37307.1]
GH77
  COO90_23435 (MalQ) [QKF39375.1]
GH102
  COO90_20375 (MltA) [QKF38876.1]
GH103
  COO90_19745 (MltB) [QKF38765.1]
GH186
  COO90_10065 (MdoG) [QKF39556.1]
  COO90_13680 (OpgD) [QKF37828.1]
GHnc
  COO90_26670 [QKF40126.1]
  COO90_19530 [QKF38729.1]
  COO90_26095 [QKF39962.1]
  COO90_10340 (YceG) [QKF37322.1]
GT2
  COO90_00560 [QKF35753.1]
  COO90_16920 (ArnC) [QKF38312.1]
  COO90_10070 (MdoH) [QKF37274.1]
  COO90_15825 (WcaA) [QKF38140.1]
  COO90_15805 (WcaE) [QKF38136.1]
  COO90_00975 (BcsA) [QKF35825.1]
  COO90_24130 [QKF39673.1]
  COO90_00595 [QKF35760.1]
GT4
  COO90_24385 (CapU) [QKF39704.1]
  COO90_15780 (WcaI) [QKF38131.1]
  COO90_00530 [QKF35747.1]
GT5
  COO90_24020 (GlgA) [QKF39469.1]
GT8
  COO90_00555 [QKF35752.1]
  COO90_00545 [QKF35750.1]
  COO90_00540 (WaaO) [QKF35749.1]
GT9
  COO90_00570 (RfaC) [QKF35755.1]
  COO90_15450 [QKF38081.1]
  COO90_00525 (RfaQ) [QKF35746.1]
  COO90_00575 (RfaF) [QKF35756.1]
GT19
  COO90_05645 (LpxB) [QKF36559.1]
GT20
  COO90_10905 (OtsA) [QKF37412.1]
GT26
  COO90_01580 (RffM) [QKF35920.1]
GT28
  COO90_05145 (MurG) [QKF36474.1]
GT30
  COO90_00520 (WaaA) [QKF35745.1]
GT35
  COO90_23440 (MalP) [QKF39376.1]
  COO90_24025 (GlgP) [QKF39470.1]
GT51
  COO90_23320 (MrcA) [QKF39356.1]
  COO90_18475 (PbpC) [QKF38574.1]
  COO90_22445 (MtgA) [QKF39204.1]
  COO90_05470 (MrcB) [QKF36528.1]
GT56
  COO90_01570 (RffT) [QKF35918.1]
GT83
  COO90_16935 (ArnT) [QKF38315.1]
GT119
  COO90_07610 (MrdB) [QKF36879.1]
  COO90_05140 (FtsW) [QKF36473.1]
GT120
  COO90_01575 (WzyE) [QKF35919.1]
GT121
  COO90_00565 [QKF35754.1]
GTnc
  COO90_15815 (WcaC) [QKF38138.1]
CE8
  COO90_08450 [QKF37010.1]
CE9
  COO90_07810 (NagA) [QKF36908.1]
CE11
  COO90_05175 (LpxC) [QKF36480.1]
CBM34+GH13
  COO90_06565 (MalZ) [QKF36707.1]
CBM48+GH13
  COO90_24010 (GlgX) [QKF39467.1]
  COO90_24005 (GlgB) [QKF39466.1]
CBM50
  COO90_19980 (NlpD) [QKF38806.1]
  COO90_20610 [QKF38912.1]
  COO90_19565 (KbP) [QKF38735.1]
  COO90_11260 (MepM) [QKF37467.1]

Name of this entry: Shigella sonnei 506.